AMP biosynthesis via de novo pathway in Puccinia graminis f. sp. tritici

Class: Purine metabolism. Proteins placed by automatic annotation (unreviewed entries).

Sub-pathway: AMP from IMP
Step 1 of 2: adenylosuccinate synthase (EC 6.3.4.4). Genes: PGT21_003915 (A0A5B0QED3), PGT21_004734 (A0A5B0RFT4)
  IMP + L-aspartate + GTP = N(6)-(1,2-dicarboxyethyl)-AMP + GDP + phosphate + 2 H(+) [RHEA:15753]
Step 2 of 2: adenylosuccinate lyase (EC 4.3.2.2). Genes: ADE13_1 (PGT21_013142, A0A5B0MB89), ADE13_2 (PGT21_013843, A0A5B0RLI5)
  N(6)-(1,2-dicarboxyethyl)-AMP = fumarate + AMP [RHEA:16853]
  (2S)-2-[5-amino-1-(5-phospho-beta-D-ribosyl)imidazole-4-carboxamido]succinate = 5-amino-1-(5-phospho-beta-D-ribosyl)imidazole-4-carboxamide + fumarate [RHEA:23920]
